Propanoate metabolism - Methylocystis echinoides
KEGG pathway meci00640
Organism: Methylocystis echinoides (Prokaryotes > Bacteria > Alphaproteobacteria > Methylocystis)
Derived from the reference map by orthology, which does not show that the pathway is active here.
Only part of this genome's gene assignments is listed here.
Class: Metabolism > Carbohydrate metabolism

[Reactions]
* 3-Oxopropanoate => Acetyl-CoA. 3-Oxopropanoate + CoA + NAD+ <=> Acetyl-CoA + CO2 + NADH + H+ (R00705, EC 1.2.1.18, 1.2.1.27). Catalysed by malonate-semialdehyde dehydrogenase (acetylating) / methylmalonate-semialdehyde dehydrogenase: RVU70_11565.
* 3-Oxopropanoate => Acetyl-CoA. 3-Oxopropanoate + CoA + NADP+ <=> Acetyl-CoA + CO2 + NADPH + H+ (R00706, EC 1.2.1.18). Catalysed by malonate-semialdehyde dehydrogenase (acetylating) / methylmalonate-semialdehyde dehydrogenase: RVU70_11565.
* Propanoyl-CoA => (S)-Methylmalonyl-CoA. ATP + Propanoyl-CoA + HCO3- <=> ADP + Orthophosphate + (S)-Methylmalonyl-CoA (R01859, EC 6.4.1.3). Catalysed by propionyl-CoA carboxylase alpha subunit: RVU70_14600.
* (S)-Methylmalonyl-CoA <=> (R)-Methylmalonyl-CoA. (R)-Methylmalonyl-CoA <=> (S)-Methylmalonyl-CoA (R02765, EC 5.1.99.1). Catalysed by methylmalonyl-CoA/ethylmalonyl-CoA epimerase: mce (RVU70_11135).
* (Z)-But-2-ene-1,2,3-tricarboxylate <=> (2S,3R)-3-Hydroxybutane-1,2,3-tricarboxylate. (2S,3R)-3-Hydroxybutane-1,2,3-tricarboxylate <=> (Z)-But-2-ene-1,2,3-tricarboxylate + H2O (R04425, EC 4.2.1.99). Catalysed by aconitate hydratase A / 2-methylisocitrate dehydratase: acnA (RVU70_06850).
* Propanoyl-CoA <=> Propionyladenylate. Propionyladenylate + CoA <=> AMP + Propanoyl-CoA (R00926, EC 6.2.1.1). Catalysed by acetyl-CoA synthetase: acs (RVU70_07160).
* Propionyladenylate <=> Propanoate. ATP + Propanoate <=> Diphosphate + Propionyladenylate (R01354, EC 6.2.1.1). Catalysed by acetyl-CoA synthetase: acs.
* Propanoyl phosphate <=> Propanoyl-CoA. Propanoyl-CoA + Orthophosphate <=> Propanoyl phosphate + CoA (R00921, EC 2.3.1.8). Catalysed by phosphate acetyltransferase: RVU70_03655.
* Thiamin diphosphate + 2-Oxobutanoate => 2-(alpha-Hydroxypropyl)thiamine diphosphate. 2-Oxobutanoate + Thiamin diphosphate <=> 2-(alpha-Hydroxypropyl)thiamine diphosphate + CO2 (R10996, EC 1.2.4.4). Catalysed by 2-oxoisovalerate dehydrogenase E1 component subunit alpha: pdhA (RVU70_11640).
* 2-(alpha-Hydroxypropyl)thiamine diphosphate + Enzyme N6-(lipoyl)lysine <=> Enzyme N6-(S-propyldihydrolipoyl)lysine + Thiamin diphosphate (R10997, EC 1.2.4.4). Catalysed by 2-oxoisovalerate dehydrogenase E1 component subunit alpha: pdhA.
* Acetyl-CoA => Malonyl-CoA. ATP + Acetyl-CoA + HCO3- <=> ADP + Orthophosphate + Malonyl-CoA (R00742, EC 6.4.1.2). Catalysed by acetyl-CoA carboxylase, biotin carboxylase subunit: accC (RVU70_00250); acetyl-CoA carboxylase carboxyl transferase subunit beta: accD (RVU70_02455); acetyl-CoA carboxylase biotin carboxyl carrier protein: accB (RVU70_00245).
* (S)-Methylmalonate semialdehyde => Propanoyl-CoA. (S)-Methylmalonate semialdehyde + CoA + NAD+ <=> Propanoyl-CoA + CO2 + NADH + H+ (R00935, EC 1.2.1.27). Catalysed by malonate-semialdehyde dehydrogenase (acetylating) / methylmalonate-semialdehyde dehydrogenase: RVU70_11565.
* Succinate <=> Succinyl-CoA. ATP + Succinate + CoA <=> ADP + Orthophosphate + Succinyl-CoA (R00405, EC 6.2.1.5). Catalysed by succinyl-CoA synthetase alpha subunit: sucD (RVU70_05455); succinyl-CoA synthetase beta subunit: sucC (RVU70_01915).
